A KEGG organism pathway
Organism: Defluviitoga tunisiensis (Prokaryotes > Bacteria > Thermotogota > Defluviitoga)
Genes are placed on KEGG's reference pathway by orthology. The organism may not use every step.

Reaction sequence 1:
1) L-Aspartate => 4-Phospho-L-aspartate. ATP + L-Aspartate <=> ADP + 4-Phospho-L-aspartate (R00480, EC 2.7.2.4). Catalysed by aspartate kinase: lysC (DTL3_1854).
2) 4-Phospho-L-aspartate => L-Aspartate 4-semialdehyde. L-Aspartate 4-semialdehyde + Orthophosphate + NADP+ <=> 4-Phospho-L-aspartate + NADPH + H+ (R02291, EC 1.2.1.11). Catalysed by aspartate-semialdehyde dehydrogenase: asd (DTL3_1859).
3) L-Aspartate 4-semialdehyde <=> L-Homoserine. L-Homoserine + NAD+ <=> L-Aspartate 4-semialdehyde + NADH + H+ (R01773, EC 1.1.1.3). Catalysed by homoserine dehydrogenase: DTL3_0559. Alternatively: L-Homoserine + NADP+ <=> L-Aspartate 4-semialdehyde + NADPH + H+ (R01775, EC 1.1.1.3). Catalysed by homoserine dehydrogenase: DTL3_0559.
4) L-Homoserine => O-Phospho-L-homoserine. ATP + L-Homoserine <=> ADP + O-Phospho-L-homoserine (R01771, EC 2.7.1.39). Catalysed by homoserine kinase: thrB (DTL3_1753).
5) O-Phospho-L-homoserine => L-Threonine. O-Phospho-L-homoserine + H2O <=> L-Threonine + Orthophosphate (R01466, EC 4.2.3.1). Catalysed by threonine synthase: thrC (DTL3_0560).

Reaction sequence 2:
1) Glycine + Lipoylprotein <=> [Protein]-S8-aminomethyldihydrolipoyllysine + CO2 (R03425, EC 1.4.4.2). Catalysed by glycine cleavage system P protein (glycine dehydrogenase) subunit 1: gcvPA (DTL3_1372); glycine cleavage system P protein (glycine dehydrogenase) subunit 2: gcvPB (DTL3_1373).
2) [Protein]-S8-aminomethyldihydrolipoyllysine + Tetrahydrofolate <=> Dihydrolipoylprotein + 5,10-Methylenetetrahydrofolate + Ammonia (R04125, EC 2.1.2.10). Catalysed by glycine cleavage system T protein (aminomethyltransferase): gcvT (DTL3_1371).
3) Dihydrolipoylprotein => Lipoylprotein. Dihydrolipoylprotein + NAD+ <=> Lipoylprotein + NADH + H+ (R03815, EC 1.8.1.4). Catalysed by dihydrolipoyl dehydrogenase: DTL3_0584.
4) From the substrate of step 2: Glycine + Tetrahydrofolate => Ammonia + 5,10-Methylenetetrahydrofolate. Glycine + Tetrahydrofolate + NAD+ <=> 5,10-Methylenetetrahydrofolate + Ammonia + CO2 + NADH + H+ (R01221, EC 1.4.1.27). Catalysed by glycine cleavage system P protein (glycine dehydrogenase) subunit 1: gcvPA; glycine cleavage system P protein (glycine dehydrogenase) subunit 2: gcvPB; dihydrolipoyl dehydrogenase: DTL3_0584; glycine cleavage system T protein (aminomethyltransferase): gcvT; glycine cleavage system H protein: DTL3_0403.

Further reactions:
- Glycine <=> L-Serine. 5,10-Methylenetetrahydrofolate + Glycine + H2O <=> Tetrahydrofolate + L-Serine (R00945, EC 2.1.2.1). Catalysed by glycine hydroxymethyltransferase: glyA (DTL3_1580).
- O-Phospho-L-serine => L-Serine. O-Phospho-L-serine + H2O <=> L-Serine + Orthophosphate (R00582, EC 3.1.3.3). Catalysed by phosphoserine phosphatase: DTL3_0933.
- L-Threonine <=> Glycine. L-Threonine <=> Glycine + Acetaldehyde (R00751, EC 4.1.2.48). Catalysed by threonine aldolase: DTL3_0228.
- Glycine <=> L-2-Amino-3-oxobutanoic acid. Acetyl-CoA + Glycine <=> CoA + L-2-Amino-3-oxobutanoic acid (R00371, EC 2.3.1.29). Catalysed by glycine C-acetyltransferase: DTL3_1524.
- Glycine <=> L-Allothreonine. L-Allothreonine <=> Glycine + Acetaldehyde (R06171, EC 4.1.2.48). Catalysed by threonine aldolase: DTL3_0228.
- L-Threonine => L-2-Amino-3-oxobutanoic acid. L-Threonine + NAD+ <=> L-2-Amino-3-oxobutanoic acid + NADH + H+ (R01465, EC 1.1.1.103). Catalysed by threonine 3-dehydrogenase: tdh (DTL3_1525).
- L-Serine <=> Hydroxypyruvate. L-Serine + Pyruvate <=> Hydroxypyruvate + L-Alanine (R00585, EC 2.6.1.51). Catalysed by serine---pyruvate transaminase: DTL3_0467.
- D-Serine <=> Pyruvate. D-Serine <=> Pyruvate + Ammonia (R00221, EC 4.3.1.18). Catalysed by D-serine dehydratase: dsdA (DTL3_0505).
- L-Serine => L-Tryptophan. L-Serine + Indoleglycerol phosphate <=> L-Tryptophan + D-Glyceraldehyde 3-phosphate + H2O (R02722, EC 4.2.1.20). Catalysed by tryptophan synthase alpha chain: trpA (DTL3_1060); tryptophan synthase beta chain: trpB (DTL3_1061).
- D-Glycerate <=> Hydroxypyruvate. D-Glycerate + NAD+ <=> Hydroxypyruvate + NADH + H+ (R01388, EC 1.1.1.81). Catalysed by hydroxypyruvate reductase: serA (DTL3_0466).
- D-Glycerate <=> Hydroxypyruvate. D-Glycerate + NADP+ <=> Hydroxypyruvate + NADPH + H+ (R01392, EC 1.1.1.81). Catalysed by hydroxypyruvate reductase: serA.
- D-Glycerate => 2-Phospho-D-glycerate. D-Glycerate + ATP <=> 2-Phospho-D-glycerate + ADP (R08572, EC 2.7.1.165). Catalysed by glycerate 2-kinase: gck (DTL3_0580).
- 2-Phospho-D-glycerate <=> 3-Phospho-D-glycerate (R01518, EC 5.4.2.12). Catalysed by 2,3-bisphosphoglycerate-independent phosphoglycerate mutase: apgM (DTL3_1207).

This pathway is Glycine, serine and threonine metabolism - Defluviitoga tunisiensis.
KEGG pathway dtn00260
Class: Metabolism > Amino acid metabolism

Modules complete in this genome:
- Threonine biosynthesis, aspartate => homoserine => threonine (M00018)
- Glycine cleavage system (M00621)
